Starch and sucrose metabolism in Rickettsia honei RB
Subsystem of 1175313.3 (emmamglass/ProbioticsAndWomensHealth), a genome-scale metabolic model of Rickettsia honei RB. It holds 3 reactions and 2 genes.
The model file names no subsystems; reactions are grouped by the subsystem or pathway that their identifiers have in BiGG, VMH, KEGG or MetaCyc, so a group may be only a fragment of its pathway.
Gene identifiers with a prefix, such as deo:CAY53_10930, appear to be sequence matches in KEGG and can belong to other species.

1. UDP glucuronic epimerase, EC 5.1.3.6
   UDPglucuronate ⇌ UDPgalacturonate  (cytosol)
   Genes: deo:CAY53_10930

2. D-Glucoside glucohydrolase, EC 3.2.1.21
   D-Glucoside + H2O ⇌ D-Glucose + ROH  (cytosol)
   Genes: rco:RC1086

3. Cellobiose Glucohydrolase, EC 3.2.1.21
   CELB + H2O ⇌ 2 beta-D-Glucose  (cytosol)
   Genes: rco:RC1086

Genes: deo:CAY53_10930, rco:RC1086